A KEGG organism pathway
Organism: Anseongella ginsenosidimutans (Prokaryotes > Bacteria > Bacteroidota > Anseongella)
The steps and any description are KEGG's general ones. This genome's genes are matched to them by orthology.

[Reaction sequence 1]
(1) Pyruvate => (S)-2-Acetolactate. (S)-2-Acetolactate + CO2 <=> 2 Pyruvate (R00226, EC 2.2.1.6). Catalysed by acetolactate synthase I/II/III large subunit: ilvB (FRZ59_12995); acetolactate synthase I/III small subunit: ilvN (FRZ59_13000).
(2) (S)-2-Acetolactate <=> 3-Hydroxy-3-methyl-2-oxobutanoic acid (R05071, EC 1.1.1.86). Catalysed by ketol-acid reductoisomerase: ilvC (FRZ59_13005).
(3) 3-Hydroxy-3-methyl-2-oxobutanoic acid <=> (R)-2,3-Dihydroxy-3-methylbutanoate. (R)-2,3-Dihydroxy-3-methylbutanoate + NADP+ <=> 3-Hydroxy-3-methyl-2-oxobutanoic acid + NADPH + H+ (R04440, EC 1.1.1.86). Catalysed by ketol-acid reductoisomerase: ilvC.
  Alternative to steps 2-3: (S)-2-Acetolactate => (R)-2,3-Dihydroxy-3-methylbutanoate. (R)-2,3-Dihydroxy-3-methylbutanoate + NADP+ <=> (S)-2-Acetolactate + NADPH + H+ (R04439, EC 1.1.1.86). Catalysed by ketol-acid reductoisomerase: ilvC.
(4) (R)-2,3-Dihydroxy-3-methylbutanoate => 3-Methyl-2-oxobutanoic acid. (R)-2,3-Dihydroxy-3-methylbutanoate <=> 3-Methyl-2-oxobutanoic acid + H2O (R04441, EC 4.2.1.9). Catalysed by dihydroxy-acid dehydratase: ilvD (FRZ59_01295).
(5) 3-Methyl-2-oxobutanoic acid => L-Valine. L-Valine + 2-Oxoglutarate <=> 3-Methyl-2-oxobutanoic acid + L-Glutamate (R01214, EC 2.6.1.42). Catalysed by branched-chain amino acid aminotransferase: FRZ59_02435.
(6) New starting compound: 2-Oxobutanoate => (S)-2-Aceto-2-hydroxybutanoate. Pyruvate + 2-Oxobutanoate <=> (S)-2-Aceto-2-hydroxybutanoate + CO2 (R08648, EC 2.2.1.6). Catalysed by acetolactate synthase I/II/III large subunit: ilvB; acetolactate synthase I/III small subunit: ilvN.
(7) (S)-2-Aceto-2-hydroxybutanoate <=> (R)-3-Hydroxy-3-methyl-2-oxopentanoate (R05069, EC 1.1.1.86). Catalysed by ketol-acid reductoisomerase: ilvC.
(8) (R)-3-Hydroxy-3-methyl-2-oxopentanoate <=> (R)-2,3-Dihydroxy-3-methylpentanoate. (R)-2,3-Dihydroxy-3-methylpentanoate + NADP+ <=> (R)-3-Hydroxy-3-methyl-2-oxopentanoate + NADPH + H+ (R05068, EC 1.1.1.86). Catalysed by ketol-acid reductoisomerase: ilvC.
(9) (R)-2,3-Dihydroxy-3-methylpentanoate => (S)-3-Methyl-2-oxopentanoic acid. (R)-2,3-Dihydroxy-3-methylpentanoate <=> (S)-3-Methyl-2-oxopentanoic acid + H2O (R05070, EC 4.2.1.9). Catalysed by dihydroxy-acid dehydratase: ilvD.
(10) (S)-3-Methyl-2-oxopentanoic acid => L-Isoleucine. L-Isoleucine + 2-Oxoglutarate <=> (S)-3-Methyl-2-oxopentanoic acid + L-Glutamate (R02199, EC 2.6.1.42). Catalysed by branched-chain amino acid aminotransferase: FRZ59_02435.

[Reaction sequence 2]
(1) Pyruvate => (R)-2-Methylmalate. Acetyl-CoA + Pyruvate + H2O <=> (R)-2-Methylmalate + CoA (R07399, EC 2.3.3.21). Catalysed by (R)-citramalate synthase: FRZ59_11575.
(2) (R)-2-Methylmalate => 2-Methylmaleate. (R)-2-Methylmalate <=> 2-Methylmaleate + H2O (R03896, EC 4.2.1.35). Catalysed by 3-isopropylmalate/(R)-2-methylmalate dehydratase large subunit: leuC (FRZ59_11565); 3-isopropylmalate/(R)-2-methylmalate dehydratase small subunit: leuD (FRZ59_13855), leuD (FRZ59_11570).
(3) 2-Methylmaleate => D-erythro-3-Methylmalate. 2-Methylmaleate + H2O <=> D-erythro-3-Methylmalate (R03898, EC 4.2.1.35). Catalysed by 3-isopropylmalate/(R)-2-methylmalate dehydratase large subunit: leuC; 3-isopropylmalate/(R)-2-methylmalate dehydratase small subunit: leuD.
(4) D-erythro-3-Methylmalate => 2-Oxobutanoate. 2-Oxobutanoate + CO2 + NADH + H+ <=> D-erythro-3-Methylmalate + NAD+ (R00994, EC 1.1.1.85). Catalysed by 3-isopropylmalate dehydrogenase: leuB (FRZ59_11580).

[Reaction sequence 3]
(1) 3-Methyl-2-oxobutanoic acid + Acetyl-CoA => alpha-Isopropylmalate. alpha-Isopropylmalate + CoA <=> Acetyl-CoA + 3-Methyl-2-oxobutanoic acid + H2O (R01213, EC 2.3.3.13). Catalysed by 2-isopropylmalate synthase: FRZ59_13845.
(2) alpha-Isopropylmalate <=> (2R,3S)-3-Isopropylmalate. alpha-Isopropylmalate <=> 2-Isopropylmaleate + H2O (R03968, EC 4.2.1.33). Catalysed by 3-isopropylmalate/(R)-2-methylmalate dehydratase large subunit: leuC; 3-isopropylmalate/(R)-2-methylmalate dehydratase small subunit: leuD. Then: (2R,3S)-3-Isopropylmalate <=> 2-Isopropylmaleate + H2O (R04001, EC 4.2.1.33). Catalysed by 3-isopropylmalate/(R)-2-methylmalate dehydratase large subunit: leuC; 3-isopropylmalate/(R)-2-methylmalate dehydratase small subunit: leuD.
(3) (2R,3S)-3-Isopropylmalate => 4-Methyl-2-oxopentanoate. (2R,3S)-3-Isopropylmalate + NAD+ <=> (2S)-2-Isopropyl-3-oxosuccinate + NADH + H+ (R04426, EC 1.1.1.85). Catalysed by 3-isopropylmalate dehydrogenase: leuB. Then: 4-Methyl-2-oxopentanoate + CO2 <=> (2S)-2-Isopropyl-3-oxosuccinate (R01652). Non-enzymatic.

[Further reactions]
  L-Threonine => 2-Oxobutanoate. L-Threonine <=> 2-Oxobutanoate + Ammonia (R00996, EC 4.3.1.19). Catalysed by threonine dehydratase: ilvA (FRZ59_12985).
  3-Methyl-2-oxobutanoic acid => L-Valine. L-Valine + H2O + NAD+ <=> 3-Methyl-2-oxobutanoic acid + Ammonia + NADH + H+ (R01434, EC 1.4.1.9). Catalysed by leucine dehydrogenase: FRZ59_13090.
  (S)-3-Methyl-2-oxopentanoic acid => L-Isoleucine. L-Isoleucine + NAD+ + H2O <=> (S)-3-Methyl-2-oxopentanoic acid + Ammonia + NADH + H+ (R02196, EC 1.4.1.9). Catalysed by leucine dehydrogenase: FRZ59_13090.
  L-Leucine <=> 4-Methyl-2-oxopentanoate. L-Leucine + H2O + NAD+ <=> 4-Methyl-2-oxopentanoate + Ammonia + NADH + H+ (R01088, EC 1.4.1.9). Catalysed by leucine dehydrogenase: FRZ59_13090.
  L-Leucine <=> 4-Methyl-2-oxopentanoate. L-Leucine + 2-Oxoglutarate <=> 4-Methyl-2-oxopentanoate + L-Glutamate (R01090, EC 2.6.1.42). Catalysed by branched-chain amino acid aminotransferase: FRZ59_02435.

Name of this pathway: Valine, leucine and isoleucine biosynthesis - Anseongella ginsenosidimutans
KEGG pathway agd00290
Class: Metabolism > Amino acid metabolism

[Modules complete in this genome]
  Valine/isoleucine biosynthesis, pyruvate => valine / 2-oxobutanoate => isoleucine (M00019)
  Isoleucine biosynthesis, pyruvate => 2-oxobutanoate (M00535)
  Isoleucine biosynthesis, threonine => 2-oxobutanoate => isoleucine (M00570)
  Leucine biosynthesis, 2-oxoisovalerate => 2-oxoisocaproate (M00432)
